Pathway: Dioxin degradation - Pseudomonas fortuita
KEGG pathway pfou00621
Organism: Pseudomonas fortuita (Prokaryotes > Bacteria > other Gammaproteobacteria > Pseudomonas)
The steps and any description are KEGG's general ones. This genome's genes are matched to them by orthology.
Class: Metabolism > Xenobiotics biodegradation and metabolism

[Reactions]
- 2-Hydroxy-2,4-pentadienoate => 4-Hydroxy-2-oxopentanoate. 2-Hydroxy-2,4-pentadienoate + H2O <=> 4-Hydroxy-2-oxopentanoate (R02601, EC 4.2.1.80). Catalysed by 2-oxopent-4-enoate/cis-2-oxohex-4-enoate hydratase: OZ911_14080.
- 4-Hydroxy-2-oxopentanoate => Pyruvate + Acetaldehyde. Acetaldehyde + Pyruvate <=> 4-Hydroxy-2-oxopentanoate (R00750, EC 4.1.3.39). Catalysed by 4-hydroxy 2-oxovalerate aldolase: OZ911_06570; 4-hydroxy-2-oxovalerate/4-hydroxy-2-oxohexanoate aldolase: dmpG (OZ911_14070).
- Acetaldehyde => Acetyl-CoA. Acetaldehyde + CoA + NAD+ <=> Acetyl-CoA + NADH + H+ (R00228, EC 1.2.1.10). Catalysed by acetaldehyde/propanal dehydrogenase: OZ911_14075.
